Urea degradation in Arachis duranensis

Class: Nitrogen metabolism. Proteins placed by automatic annotation (unreviewed entries).

Sub-pathway: CO(2) and NH(3) from urea (urease route)
Step 1 of 1: urease (EC 3.5.1.5). Genes: LOC107468900 (A0A6P4BKP6)
  urea + 2 H2O + H(+) = hydrogencarbonate + 2 NH4(+) [RHEA:20557]
